Organism: Capsicum annuum
Source: MapMan bin assignment (PLAZA 5.0)

Genes assigned to this bin (1):
- CAN.G982.30

MapMan bin: Protein homeostasis > proteolysis > serine-type peptidase activities > S49-class plastidial protease (SppA)
Identifier: 19.4.2.5
Parent bin: Protein homeostasis > proteolysis > serine-type peptidase activities
